# Protein biosynthesis > translation initiation > Pre-Initiation Complex (PIC) module > eIF3 mRNA-to-PIC binding complex > component eIF3i

Organism: Medicago truncatula
Source: MapMan bin assignment (PLAZA 5.0)

Genes assigned to this bin (1):
- Medtr2g087640

Identifier: 17.4.1.3.9
Parent bin: Protein biosynthesis > translation initiation > Pre-Initiation Complex (PIC) module > eIF3 mRNA-to-PIC binding complex
